Glyoxylate and dicarboxylate metabolism - Apis dorsata (giant honeybee)
KEGG pathway adr00630
Organism: Apis dorsata (giant honeybee) (Eukaryotes > Animals > Insects > Hymenoptera)
Derived from the reference map by orthology, which does not show that the pathway is active here.
Only part of this genome's gene assignments is listed here.
Class: Metabolism > Carbohydrate metabolism

Photorespiration (module M00532, partly present):
Step 1: D-Ribulose 1,5-bisphosphate => 2-Phosphoglycolate + 3-Phospho-D-glycerate. Reaction R03140.
Step 2: 2-Phosphoglycolate => Glycolate. 2-Phosphoglycolate + H2O <=> Glycolate + Orthophosphate (R01334, EC 3.1.3.18). Catalysed by phosphoglycolate phosphatase: 102681357.
Step 3: Glycolate + Oxygen <=> Glyoxylate + Hydrogen peroxide (R00475, EC 1.1.3.15). Catalysed by (S)-2-hydroxy-acid oxidase: Hao (102677147).
Step 4: Hydrogen peroxide => Oxygen. 2 Hydrogen peroxide <=> Oxygen + 2 H2O (R00009, EC 1.11.1.6). Catalysed by catalase: Cat (102672863).
Step 5: From the product of step 3: Glyoxylate + L-Glutamate => 2-Oxoglutarate + Glycine. Glycine + 2-Oxoglutarate <=> Glyoxylate + L-Glutamate (R00372, EC 2.6.1.44). Catalysed by alanine-glyoxylate transaminase / (R)-3-amino-2-methylpropionate-pyruvate transaminase: 102677809; alanine-glyoxylate transaminase / serine-glyoxylate transaminase / serine-pyruvate transaminase: Agxt (102679677).
- Alternative to step 5: Glyoxylate => Glycine. L-Alanine + Glyoxylate <=> Pyruvate + Glycine (R00369, EC 2.6.1.44). Catalysed by alanine-glyoxylate transaminase / (R)-3-amino-2-methylpropionate-pyruvate transaminase: 102677809; alanine-glyoxylate transaminase / serine-glyoxylate transaminase / serine-pyruvate transaminase: Agxt.
Step 6: Glycine => L-Serine. 5,10-Methylenetetrahydrofolate + Glycine + H2O <=> Tetrahydrofolate + L-Serine (R00945, EC 2.1.2.1). Catalysed by glycine hydroxymethyltransferase: Shmt (102680229).
Step 7: L-Serine + Glyoxylate <=> Hydroxypyruvate + Glycine (R00588, EC 2.6.1.45). Catalysed by alanine-glyoxylate transaminase / serine-glyoxylate transaminase / serine-pyruvate transaminase: Agxt.
Step 8: Hydroxypyruvate => D-Glycerate. D-Glycerate + NAD+ <=> Hydroxypyruvate + NADH + H+ (R01388, EC 1.1.1.81). Catalysed by glyoxylate/hydroxypyruvate reductase: 102677566, 102679805. Alternatively: D-Glycerate + NADP+ <=> Hydroxypyruvate + NADPH + H+ (R01392, EC 1.1.1.79, 1.1.1.81). Catalysed by glyoxylate/hydroxypyruvate reductase: 102677566, 102679805.
Step 9: D-Glycerate => 3-Phospho-D-glycerate. Reaction R01514.
Step 10: From the product of step 7: Glycine => Ammonia. Glycine + Tetrahydrofolate + NAD+ <=> 5,10-Methylenetetrahydrofolate + Ammonia + CO2 + NADH + H+ (R01221, EC 1.4.1.27). Catalysed by glycine cleavage system P protein (glycine dehydrogenase): 102672135; dihydrolipoyl dehydrogenase: 102681062, 102681718; glycine cleavage system T protein (aminomethyltransferase): 102678987; glycine cleavage system H protein: ppl (102673821).

Glyoxylate cycle (module M00012, partly present):
Step 1: Acetyl-CoA + Oxaloacetate <=> Citrate. Citrate + CoA <=> Acetyl-CoA + H2O + Oxaloacetate (R00351, EC 2.3.3.1). Catalysed by citrate synthase: 102673317, kdn (102674782).
Step 2: Citrate <=> cis-Aconitate. Citrate <=> cis-Aconitate + H2O (R01325, EC 4.2.1.3). Catalysed by aconitate hydratase: 102671693, 102672406.
Step 3: cis-Aconitate <=> Isocitrate. Isocitrate <=> cis-Aconitate + H2O (R01900, EC 4.2.1.3). Catalysed by aconitate hydratase: 102671693, 102672406.
Step 4: Isocitrate => Glyoxylate. Reaction R00479.
Step 5: Acetyl-CoA + Glyoxylate => (S)-Malate. Reaction R00472 or R00473 then R10612.
Step 6: (S)-Malate <=> Oxaloacetate. (S)-Malate + NAD+ <=> Oxaloacetate + NADH + H+ (R00342, EC 1.1.1.37). Catalysed by malate dehydrogenase: 102672069, Mdh1 (102675146); malate dehydrogenase: Mdh2 (102674581), 102674966, 102681885.

Further reactions:
- Acetyl-CoA => Acetoacetyl-CoA. 2 Acetyl-CoA <=> CoA + Acetoacetyl-CoA (R00238, EC 2.3.1.9). Catalysed by acetyl-CoA C-acetyltransferase: Acat2 (102674803), Acat1 (102677450).
- Glycolate <=> Glyoxylate. Glycolate + NADP+ <=> Glyoxylate + NADPH + H+ (R00465, EC 1.1.1.79). Catalysed by glyoxylate/hydroxypyruvate reductase: 102677566, 102679805.
- L-Glutamate => L-Glutamine. ATP + L-Glutamate + Ammonia <=> ADP + Orthophosphate + L-Glutamine (R00253, EC 6.3.1.2). Catalysed by glutamine synthetase: Gs2 (102670692).
- Hydroxypyruvate <=> 2-Hydroxy-3-oxopropanoate (R01394, EC 5.3.1.22). Catalysed by hydroxypyruvate isomerase: Gip (102680307).
- D-Glycerate => 2-Phospho-D-glycerate. D-Glycerate + ATP <=> 2-Phospho-D-glycerate + ADP (R08572, EC 2.7.1.165). Catalysed by glycerate 2-kinase: 102675397, 102676485.
- Acetate => Acetyl-CoA. ATP + Acetate + CoA <=> AMP + Diphosphate + Acetyl-CoA (R00235, EC 6.2.1.1). Catalysed by acetyl-CoA synthetase: AcCoAS (102678952).
- N-Formylderivatives => Formate. L-Formylkynurenine + H2O <=> Formate + L-Kynurenine (R01959, EC 3.5.1.9). Catalysed by arylformamidase: KFase (102680319).

Modules complete in this genome:
- Glycine cleavage system (M00621)
